MapMan bin: nucleotide metabolism > synthesis > purines
Species: Eucalyptus grandis
Database: MapMan bin assignment (MapMan 3, Phytozome 201)
Identifier: 23.1.2.1003
Parent bin: nucleotide metabolism > synthesis > purine

Genes assigned to this bin (1):
- uridine
